Dimethylallyl diphosphate biosynthesis in Phaeocystidibacter luteus

Class: Isoprenoid biosynthesis. Proteins placed by automatic annotation (unreviewed entries).

Other members. Genes: F8C67_01635 (A0A6N6RLL2)
